DTTP biosynthesis in Thiohalocapsa marina

Class: Pyrimidine metabolism. Proteins placed by automatic annotation (unreviewed entries).

Member: thymidylate synthase (EC 2.1.1.45). Genes: thyA (F2Q65_11680, A0A5M8FLN7)
  dUMP + (6R)-5,10-methylene-5,6,7,8-tetrahydrofolate = 7,8-dihydrofolate + dTMP [RHEA:12104]
